Phosphatidylinositol phosphate biosynthesis in Rhodococcus coprophilus

Class: Phospholipid metabolism. Proteins placed by automatic annotation (unreviewed entries).

Member. Genes: pgsA_2 (NCTC10994_00752, A0A2X4TNN3)
  a CDP-1,2-diacyl-sn-glycerol + 1D-myo-inositol 3-phosphate = a 1,2-diacyl-sn-glycero-3-phospho-(1D-myo-inositol-3-phosphate) + CMP + H(+) [RHEA:60504]
  1,2-di-(9Z-octadecenoyl)-sn-glycero-3-cytidine-5'-diphosphate + 1D-myo-inositol 3-phosphate = 1,2-di-(9Z-octadecenoyl)-sn-glycero-3-phospho-(1D-myo-inositol-3-phosphate) + CMP + H(+) [RHEA:61216]
